3-dehydroquinate biosynthesis I

Organism: Cajanus Cajan
Source: PigeonpeaCyc enzyme list, placed on PMN pathways by enzyme name (computationally predicted pathway/genome database)

Identifier: PWY-6164
Pathway class: 3-Dehydroquinate Biosynthesis
Part of: chorismate biosynthesis I
Linked pathways: D-erythrose 4-phosphate -> pentose phosphate pathway (non-oxidative branch); 3-dehydroquinate -> chorismate biosynthesis from 3-dehydroquinate; phosphoenolpyruvate -> Glycolysis
Evidence in the reference record: experimental

Summary (from the reference record of this pathway):
Chorismate is an intermediate in the synthesis of three amino acids: L-phenylalanine, L-tyrosine and L-tryptophan. In addition it is a precursor of folic acid, ubiquinone, menaquinone, and enterochelin [PMID 4200844]. Chorismate is synthesized from 3-dehydroquinate, which can be synthesized in different pathways in different organisms. In this pathway, which describes 3-dehydroquinate biosynthesis in bacteria, it is synthesized from the common central metabolism intermediate D-erythrose 4-phosphate in two steps. The pathway describes the first part of the shikimate pathway (see chorismate biosynthesis I), and is found in prokaryotes (mostly bacteria) and several eukaryotes, including ascomycete fungi, apicomplexans, plants and algae [PMID 16963634]. In Escherichia coli, the first reaction in the pathway is catalyzed by three separate enzymes, each of which is subject to feedback inhibition by one of the three amino acids that are synthesized from chorismate - L-phenylalanine, L-tyrosine and L-tryptophan. The enzyme subject to regulation by tryptophan (encoded by aroH) cannot be inhibited more than 60 percent, ensuring that sufficient enzymatic activity is present to permit synthesis of the other four metabolites synthesized from chorismate even in the presence of all three amino acids.

Reaction steps:
1. phosphoenolpyruvate + D-erythrose 4-phosphate + H2O => 3-deoxy-D-arabino-heptulosonate 7-phosphate + phosphate (EC 2.5.1.54; DAHPSYN-RXN)
   enzyme: 3-deoxy-7-phosphoheptulonate synthase, encoded by CAJAN_36151.1, CAJAN_05060.1, CAJAN_17084.1
2. 3-deoxy-D-arabino-heptulosonate 7-phosphate => 3-dehydroquinate + phosphate (EC 4.2.3.4; 3-DEHYDROQUINATE-SYNTHASE-RXN)
   enzyme: 3-dehydroquinate synthase, encoded by CAJAN_12527.1, CAJAN_48574.1

Genes (5): CAJAN_36151.1, CAJAN_05060.1, CAJAN_17084.1, CAJAN_12527.1, CAJAN_48574.1
